MapMan bin: RNA processing > pre-mRNA splicing > U2-type-intron-specific major spliceosome > U2 small nuclear ribonucleoprotein particle (snRNP) > U2AF pre-RNA splicing auxiliary factor heterodimer
Species: Erigeron canadensis
Database: MapMan bin assignment (PLAZA 5.0)
Identifier: 16.2.1.2.11
Parent bin: RNA processing > pre-mRNA splicing > U2-type-intron-specific major spliceosome > U2 small nuclear ribonucleoprotein particle (snRNP)
Child terms with annotated genes: RNA processing > pre-mRNA splicing > U2-type-intron-specific major spliceosome > U2 small nuclear ribonucleoprotein particle (snRNP) > U2AF pre-RNA splicing auxiliary factor heterodimer > small subunit U2AF1/U2AF35 (3); RNA processing > pre-mRNA splicing > U2-type-intron-specific major spliceosome > U2 small nuclear ribonucleoprotein particle (snRNP) > U2AF pre-RNA splicing auxiliary factor heterodimer > large subunit U2AF2/U2AF65 (3)

RNA processing > pre-mRNA splicing > U2-type-intron-specific major spliceosome > U2 small nuclear ribonucleoprotein particle (snRNP) > U2AF pre-RNA splicing auxiliary factor heterodimer > small subunit U2AF1/U2AF35 (3):
- ECA238G3788
- ECA248G2699
- ECA233G3509

RNA processing > pre-mRNA splicing > U2-type-intron-specific major spliceosome > U2 small nuclear ribonucleoprotein particle (snRNP) > U2AF pre-RNA splicing auxiliary factor heterodimer > large subunit U2AF2/U2AF65 (3):
ECA232G2130, ECA232G1424, ECA234G4354
